Mismatch repair - Microbacterium sp. No. 7
KEGG pathway mio03430
Organism: Microbacterium sp. No. 7 (Prokaryotes > Bacteria > Actinomycetota > Microbacterium)
Projected from a reference pathway through KEGG orthologs, so not all of it need apply to this organism.
Class: Genetic Information Processing > Replication and repair

Genes
  AOA12_04275: ATP-dependent DNA helicase PcrA [K03657; EC 5.6.2.4]
  AOA12_08595: ATP-dependent DNA helicase [K03657; EC 5.6.2.4]
  AOA12_08610: ATP-dependent DNA helicase [K03657; EC 5.6.2.4]
  AOA12_08090: exodeoxyribonuclease VII large subunit [K03601; EC 3.1.11.6]
  AOA12_08085: exodeoxyribonuclease VII small subunit [K03602; EC 3.1.11.6]
  AOA12_01100: single-stranded DNA-binding protein [K03111]
  AOA12_20145: hypothetical protein [K03111]
  AOA12_13140: DNA polymerase III subunit alpha [K02337; EC 2.7.7.7]
  AOA12_00020: DNA polymerase III subunit beta [K02338; EC 2.7.7.7]
  AOA12_05865: DNA polymerase III subunit gamma/tau [K02343; EC 2.7.7.7]
  AOA12_11630: DNA polymerase III subunit delta [K02340; EC 2.7.7.7]
  AOA12_06040: DNA polymerase III subunit delta' [K02341; EC 2.7.7.7]
  AOA12_08145: DNA polymerase III subunit epsilon [K02342; EC 2.7.7.7]
  AOA12_12645: DNA polymerase III subunit epsilon [K02342; EC 2.7.7.7]
  AOA12_10345: aromatic ring-opening dioxygenase LigA [K01972; EC 6.5.1.2]
